One subsystem of EMBL GEMs Pseudanabaena biceps PCC 7429, a genome-scale metabolic model of Pseudanabaena biceps PCC 7429: 13 reactions and 17 genes.
The model file names no subsystems; reactions are grouped by the subsystem or pathway that their identifiers have in BiGG, VMH, KEGG or MetaCyc, so a group may be only a fragment of its pathway.

1. Calcium transport via ABC system, EC 3.6.3.8
   ATP [cytosol] + H2O [cytosol] + Calcium [extracellular space] => ADP [cytosol] + Calcium [cytosol] + H+ [cytosol] + Phosphate [cytosol]
   Genes: WP_009627342.1

2. Cytochrome oxidase bd (plastocianine-8  2 protons) (periplasm)
   0.5 O2 + Plastoquinol => H2O + Plastoquinone  (periplasm)
   Genes: WP_009625342.1 and WP_009625343.1

3. Cytochrome oxidase bo3 (ubiquinol-8: 2.5 protons)
   2.5 H+ [cytosol] + 0.5 O2 [cytosol] + Ubiquinol-8 [cytosol] => H2O [cytosol] + Ubiquinone-8 [cytosol] + 2.5 H+ [extracellular space]

4. NADH dehydrogenase (menaquinone-8 & 0 protons)
   H+ + Menaquinone 8 + NADH => Menaquinol 8 + NAD+  (cytosol)
   Genes: WP_009627881.1 or WP_009629145.1

5. NADH dehydrogenase (ubiquinone-8 )
   H+ + NADH + Ubiquinone-8 => NAD+ + Ubiquinol-8  (cytosol)
   Genes: WP_009626791.1 or WP_009627881.1 or WP_040690209.1

6. NADH dehydrogenase (demethylmenaquinone-8 & 0 protons)
   2-Demethylmenaquinone 8 + H+ + NADH => 2-Demethylmenaquinol 8 + NAD+  (cytosol)
   Genes: WP_009627881.1

7. NADPH Quinone Reductase (Ubiquinone-8)
   H+ + NADPH + Ubiquinone-8 => NADP+ + Ubiquinol-8  (cytosol)
   Genes: WP_009627403.1 or WP_040689083.1

8. NADPH Quinone Reductase (Menaquinone-8)
   H+ + Menaquinone 8 + NADPH => Menaquinol 8 + NADP+  (cytosol)
   Genes: WP_009629145.1 or WP_040689083.1

9. NADPH Quinone Reductase (2-Demethylmenaquinone-8)
   2-Demethylmenaquinone 8 + H+ + NADPH => 2-Demethylmenaquinol 8 + NADP+  (cytosol)
   Genes: WP_040689083.1

10. Succinate dehydrogenase (irreversible)
   Ubiquinone-8 + Succinate => Fumarate + Ubiquinol-8  (cytosol)
   Genes: WP_009628229.1 and WP_040687817.1

11. Thioredoxin reductase (NADPH), EC 1.8.1.9
   H+ + NADPH + Oxidized thioredoxin => NADP+ + Reduced thioredoxin  (cytosol)
   Genes: WP_009628081.1 or WP_009628336.1 or WP_009629075.1

12. Cytochrome b6/f complex periplasm
   2 H+ [cytosol] + Plastoquinol [periplasm] + 2 Ferricytochrome c6 [periplasm] => 4 H+ [periplasm] + Plastoquinone [periplasm] + 2 Ferrocytochrome c6 [periplasm]

13. Cytochrome c oxidase, synechocystis (2 protons)
   4 H+ [cytosol] + 0.5 O2 [periplasm] + 2 Ferrocytochrome c6 [periplasm] => 2 H+ [periplasm] + H2O [periplasm] + 2 Ferricytochrome c6 [periplasm]
   Genes: WP_009629254.1 and WP_009629337.1 and WP_009629338.1

Subsystem: Oxidative Phosphorylation